Pathway: Biotin metabolism - Collimonas fungivorans
KEGG pathway cfu00780
Organism: Collimonas fungivorans (Prokaryotes > Bacteria > Betaproteobacteria > Collimonas)
Derived from the reference map by orthology, which does not show that the pathway is active here.
Class: Metabolism > Metabolism of cofactors and vitamins

Biotin (vitamin H or vitamin B7) is the essential cofactor of biotin-dependent carboxylases, such as pyruvate carboxylase and acetyl-CoA carboxylase. Mammals cannot synthesize biotin, while in bacteria, fungi, and plants it is synthesized from pimelate thioester through different pathways. In E. coli and many organisms, pimelate thioester is derived from malonyl-ACP. The pathway starts with the methylation to malonyl-ACP methyl ester, followed by the fatty acid chain elongation cycle to form pimeloyl-ACP methyl ester, which is then demethylated to form pimeloyl-ACP. Pimeloyl-ACP is converted to biotin through the final four steps in the biotin bicyclic ring assembly, which are conserved among biotin-producing organisms. In B. subtilis, biotin is derived from pimeloyl-ACP formed by oxidative cleavage of long-chain acyl-ACPs. Some bacteria synthesize biotin from pimeloyl-CoA derived from pimelate. Biotin is covalently attached to biotin-dependent carboxylase by biotin protein ligase, also known as holocarboxylase synthase in mammals, to form an active holocarboxylase. After degradation of the biotinylated carboxylase into biocytin, it is further degraded by biotinidase to release free biotin, which is recycled in holocarboxylase synthesis. Biotin is catabolized by beta-oxidation of the valeric acid side chain or oxidation of sulfur in the heterocyclic ring.

## Biotin biosynthesis, pimeloyl-ACP/CoA => biotin (module M00123, complete in this genome)
(1) Pimeloyl-[acyl-carrier protein] => 8-Amino-7-oxononanoate. Pimeloyl-[acyl-carrier protein] + L-Alanine <=> 8-Amino-7-oxononanoate + Acyl-carrier protein + CO2 (R10124, EC 2.3.1.47). Catalysed by 8-amino-7-oxononanoate synthase: bioF (CFU_4255).
(2) New starting compound: Pimeloyl-CoA => 8-Amino-7-oxononanoate. Pimeloyl-CoA + L-Alanine <=> 8-Amino-7-oxononanoate + CoA + CO2 (R03210, EC 2.3.1.47). Catalysed by 8-amino-7-oxononanoate synthase: bioF.
(3) 8-Amino-7-oxononanoate => 7,8-Diaminononanoate. S-Adenosyl-L-methionine + 8-Amino-7-oxononanoate <=> S-Adenosyl-4-methylthio-2-oxobutanoate + 7,8-Diaminononanoate (R03231, EC 2.6.1.62). Catalysed by adenosylmethionine---8-amino-7-oxononanoate aminotransferase: bioA (CFU_4254).
(4) 7,8-Diaminononanoate => Dethiobiotin. ATP + 7,8-Diaminononanoate + CO2 <=> ADP + Orthophosphate + Dethiobiotin (R03182, EC 6.3.3.3). Catalysed by dethiobiotin synthetase: bioD (CFU_4253).
(5) Dethiobiotin => Biotin. Dethiobiotin + Sulfur donor + 2 S-Adenosyl-L-methionine + 2 e- + 2 H+ <=> Biotin + 2 L-Methionine + 2 5'-Deoxyadenosine (R01078, EC 2.8.1.6). Catalysed by biotin synthase: bioB (CFU_4252).

## Pimeloyl-ACP biosynthesis, BioC-BioH pathway, malonyl-ACP => pimeloyl-ACP (module M00572, partly present)
(1) Malonyl-[acyl-carrier protein] => Malonyl-[acp] methyl ester. S-Adenosyl-L-methionine + Malonyl-[acyl-carrier protein] <=> S-Adenosyl-L-homocysteine + Malonyl-[acp] methyl ester (R09543, EC 2.1.1.197). Catalysed by malonyl-CoA O-methyltransferase: bioC (CFU_4006).
(2) Malonyl-[acp] methyl ester => 3-Ketoglutaryl-[acp] methyl ester. Malonyl-[acp] methyl ester + Malonyl-[acyl-carrier protein] <=> 3-Ketoglutaryl-[acp] methyl ester + CO2 + Acyl-carrier protein (R10115, EC 2.3.1.179, 2.3.1.41). Catalysed by 3-oxoacyl-[acyl-carrier-protein] synthase I: CFU_1900; 3-oxoacyl-[acyl-carrier-protein] synthase II: CFU_1902, fabF (CFU_2879), CFU_1089.
(3) 3-Ketoglutaryl-[acp] methyl ester => 3-Hydroxyglutaryl-[acp] methyl ester. 3-Ketoglutaryl-[acp] methyl ester + NADPH + H+ <=> 3-Hydroxyglutaryl-[acp] methyl ester + NADP+ (R10116, EC 1.1.1.100). Catalysed by 3-oxoacyl-[acyl-carrier protein] reductase: CFU_2216, CFU_1903, fabG (CFU_2881), CFU_3459, CFU_0106, CFU_0364.
(4) 3-Hydroxyglutaryl-[acp] methyl ester => Enoylglutaryl-[acp] methyl ester. 3-Hydroxyglutaryl-[acp] methyl ester <=> Enoylglutaryl-[acp] methyl ester + H2O (R10117, EC 4.2.1.59). Catalysed by 3-hydroxyacyl-[acyl-carrier-protein] dehydratase: fabZ (CFU_1342).
(5) Enoylglutaryl-[acp] methyl ester => Glutaryl-[acp] methyl ester. Enoylglutaryl-[acp] methyl ester + NADPH + H+ <=> Glutaryl-[acp] methyl ester + NADP+ (R10118, EC 1.3.1.10). Catalysed by enoyl-[acyl-carrier protein] reductase I: fabI (CFU_1463).
(6) Glutaryl-[acp] methyl ester => 3-Ketopimeloyl-[acp] methyl ester. Glutaryl-[acp] methyl ester + Malonyl-[acyl-carrier protein] <=> 3-Ketopimeloyl-[acp] methyl ester + CO2 + Acyl-carrier protein (R10119, EC 2.3.1.179, 2.3.1.41). Catalysed by 3-oxoacyl-[acyl-carrier-protein] synthase I: CFU_1900; 3-oxoacyl-[acyl-carrier-protein] synthase II: CFU_1902, fabF, CFU_1089.
(7) 3-Ketopimeloyl-[acp] methyl ester => 3-Hydroxypimeloyl-[acp] methyl ester. 3-Ketopimeloyl-[acp] methyl ester + NADPH + H+ <=> 3-Hydroxypimeloyl-[acp] methyl ester + NADP+ (R10120, EC 1.1.1.100). Catalysed by 3-oxoacyl-[acyl-carrier protein] reductase: CFU_2216, CFU_1903, fabG, CFU_3459, CFU_0106, CFU_0364.
(8) 3-Hydroxypimeloyl-[acp] methyl ester => Enoylpimeloyl-[acp] methyl ester. 3-Hydroxypimeloyl-[acp] methyl ester <=> Enoylpimeloyl-[acp] methyl ester + H2O (R10121, EC 4.2.1.59). Catalysed by 3-hydroxyacyl-[acyl-carrier-protein] dehydratase: fabZ.
(9) Enoylpimeloyl-[acp] methyl ester => Pimeloyl-[acyl-carrier protein] methyl ester. Enoylpimeloyl-[acp] methyl ester + NADPH + H+ <=> Pimeloyl-[acyl-carrier protein] methyl ester + NADP+ (R10122, EC 1.3.1.10). Catalysed by enoyl-[acyl-carrier protein] reductase I: fabI.
(10) Pimeloyl-[acyl-carrier protein] methyl ester => Pimeloyl-[acyl-carrier protein]. Reaction R09725. No gene is listed for this step.

## Further reactions
  8-Amino-7-(carboxyamino)nonanoate => Dethiobiotin. 8-Amino-7-(carboxyamino)nonanoate + ATP <=> Dethiobiotin + ADP + Orthophosphate (R12934, EC 6.3.3.3). Catalysed by dethiobiotin synthetase: bioD.
  Biotin => Biotinyl-5'-AMP. ATP + Biotin <=> Diphosphate + Biotinyl-5'-AMP (R01074, EC 6.3.4.15). Catalysed by BirA family transcriptional regulator, biotin operon repressor / biotin---[acetyl-CoA-carboxylase] ligase: bpl (CFU_4205).
  Biotinyl-5'-AMP => Holo-[carboxylase]. Biotinyl-5'-AMP + Apo-[carboxylase] <=> AMP + Holo-[carboxylase] (R05145, EC 6.3.4.15). Catalysed by BirA family transcriptional regulator, biotin operon repressor / biotin---[acetyl-CoA-carboxylase] ligase: bpl.

## Modules complete in this genome
  Biotin biosynthesis, pimeloyl-ACP/CoA => biotin (M00123)
